Organism: Macaca mulatta

Receptors in cell-cell communication lists:
RTN4R: listed by ConnectomeDB2025; inferred from the human pair; PMID 17189258

Ligand: RTN2